L-valine biosynthesis in Sulfurisoma sediminicola

Class: Amino-acid biosynthesis. Proteins placed by automatic annotation (unreviewed entries).

Sub-pathway: L-valine from pyruvate
Step 1 of 4: acetolactate synthase (EC 2.2.1.6). Genes: DFR35_2247 (A0A497XAZ5), DFR35_2248 (A0A497XBI3)
  2 pyruvate + H(+) = (2S)-2-acetolactate + CO2 [RHEA:25249]
Step 2 of 4: ketol-acid reductoisomerase (NADP(+)) (EC 1.1.1.86); ketol-acid reductoisomerase [NAD(P)(+)] (EC 1.1.1.383). Genes: ilvC (DFR35_2246, A0A497XAN3)
  (2R)-2,3-dihydroxy-3-methylbutanoate + NADP(+) = (2S)-2-acetolactate + NADPH + H(+) [RHEA:22068]
  (2R,3R)-2,3-dihydroxy-3-methylpentanoate + NADP(+) = (S)-2-ethyl-2-hydroxy-3-oxobutanoate + NADPH + H(+) [RHEA:13493]
Step 3 of 4: dihydroxy-acid dehydratase (EC 4.2.1.9). Genes: ilvD (DFR35_0930, A0A497XLU8)
  (2R)-2,3-dihydroxy-3-methylbutanoate = 3-methyl-2-oxobutanoate + H2O [RHEA:24809]
  (2R,3R)-2,3-dihydroxy-3-methylpentanoate = (S)-3-methyl-2-oxopentanoate + H2O [RHEA:27694]
Step 4 of 4: branched-chain-amino-acid transaminase (EC 2.6.1.42). Genes: ilvE (DFR35_0103, A0A497XJW7)
  L-leucine + 2-oxoglutarate = 4-methyl-2-oxopentanoate + L-glutamate [RHEA:18321]
  L-valine + 2-oxoglutarate = 3-methyl-2-oxobutanoate + L-glutamate [RHEA:24813]
  L-isoleucine + 2-oxoglutarate = (S)-3-methyl-2-oxopentanoate + L-glutamate [RHEA:24801]
